Valine Biosynthesis (SMP0394002, PW404073)

Organism: Bacteroides xylanisolvens SD CC 1b
Category: Metabolite Pathway / Metabolic
Propagated by homology from SMP0000832

Reactions among these elements
1. 2 Pyruvic acid => (S)-2-Acetolactate + Carbon dioxide; catalysed by acetolactate synthase

Proteins
Oxidoreductase; Cation efflux system protein cusA; Ketol-acid reductoisomerase; Dihydroxy-acid dehydratase; Pyruvate dehydrogenase

Genes in the diagram
BN890_21710, BN890_51900, BN890_45690, BN890_51180, BN890_45670, BN890_45720

Compounds and other labels in the diagram
(R)-2,3-Dihydroxy-isovalerate; (S)-2-Acetolactate; Cadmium; Carbon dioxide; Hydrogen Ion; Isovaleric acid; L-Glutamic acid; L-Valine; NADP; NADPH; Oxoglutaric acid; Protein; Pyruvic acid; Water

Summary
The pathway of valine biosynthesis starts with pyruvic acid interacting with a hydrogen ion through a acetolactate synthase / acetohydroxybutanoate synthase or a acetohydroxybutanoate synthase / acetolactate synthase resulting in the release of carbon dioxide and (S)-2-acetolactate. The latter compound then interacts with a hydrogen ion through an NADPH driven acetohydroxy acid isomeroreductase resulting in the release of a NADP and an (R) 2,3-dihydroxy-3-methylvalerate. The latter compound is then dehydrated by a dihydroxy acid dehydratase resulting in the release of water and isovaleric acid. Isovaleric acid interacts with an L-glutamic acid through a Valine Transaminase resulting in a oxoglutaric acid and an L-valine. L-valine is then transported into the periplasmic space through a L-valine efflux transporter.